Sulfur metabolism - Hydrogenophaga pseudoflava
KEGG pathway hpse00920
Organism: Hydrogenophaga pseudoflava (Prokaryotes > Bacteria > Betaproteobacteria > Hydrogenophaga)
Projected from a reference pathway through KEGG orthologs, so not all of it need apply to this organism.
Class: Metabolism > Energy metabolism

Sulfur is an essential element for life and the metabolism of organic sulfur compounds plays an important role in the global sulfur cycle. Sulfur occurs in various oxidation states ranging from +6 in sulfate to -2 in sulfide (H2S). Sulfate reduction can occur in both an energy consuming assimilatory pathway and an energy producing dissimilatory pathway. The assimilatory pathway, which is found in a wide range of organisms, produces reduced sulfur compounds for the biosynthesis of S-containing amino acids and does not lead to direct excretion of sulfide. In the dissimilatory pathway, which is restricted to obligatory anaerobic bacterial and archaeal lineages, sulfate (or sulfur) is the terminal electron acceptor of the respiratory chain producing large quantities of inorganic sulfide. Both pathways start from the activation of sulfate by reaction with ATP to form adenylyl sulfate (APS). In the assimilatory pathway APS is converted to 3'-phosphoadenylyl sulfate (PAPS) and then reduced to sulfite, and sulfite is further reduced to sulfide by the assimilatory sulfite reductase. In the dissimilatory pathway APS is directly reduced to sulfite, and sulfite is further reduced to sulfide by the dissimilatory sulfite reductase. The capacity for oxidation of sulfur is quite widespread among bacteria and archaea, comprising phototrophs and chemolithoautotrophs. The SOX (sulfur-oxidation) system is a well-known sulfur oxidation pathway and is found in both photosynthetic and non-photosynthetic sulfur-oxidizing bacteria. Green sulfur bacteria and purple sulfur bacteria carry out anoxygenic photosynthesis with reduced sulfur compounds such as sulfide and elemental sulfur, as well as thiosulfate (in some species with the SOX system), as the electron donor for photoautotrophic growth. In some chemolithoautotrophic sulfur oxidizers (such as Thiobacillus denitrificans), it has been suggested that dissimilatory sulfur reduction enzymes operate in the reverse direction, forming a sulfur oxidation pathway from sulfite to APS and then to sulfate.

## Cysteine biosynthesis, serine => cysteine (module M00021, complete in this genome)
1) L-Serine => O-Acetyl-L-serine. L-Serine + Acetyl-CoA <=> O-Acetyl-L-serine + CoA (R00586, EC 2.3.1.30). Catalysed by serine O-acetyltransferase: cysE (HPF_18370).
2) O-Acetyl-L-serine + Hydrogen sulfide => L-Cysteine. O-Acetyl-L-serine + Hydrogen sulfide <=> L-Cysteine + Acetate (R00897, EC 2.5.1.47). Catalysed by cysteine synthase: cysK (HPF_06015).

## Assimilatory sulfate reduction, sulfate => H2S (module M00176, partly present)
1) Sulfate <=> Adenylyl sulfate. ATP + Sulfate <=> Diphosphate + Adenylyl sulfate (R00529, EC 2.7.7.4). Catalysed by sulfate adenylyltransferase subunit 1: cysN (HPF_13705); sulfate adenylyltransferase subunit 2: cysD (HPF_13700).
2) Adenylyl sulfate => 3'-Phosphoadenylyl sulfate. Reaction R00509. No gene is listed for this step.
3) 3'-Phosphoadenylyl sulfate => Sulfite. Thioredoxin + 3'-Phosphoadenylyl sulfate <=> Thioredoxin disulfide + Sulfite + Adenosine 3',5'-bisphosphate (R02021, EC 1.8.4.8). Catalysed by phosphoadenosine phosphosulfate reductase: cysH (HPF_13695).
4) Sulfite <=> Hydrogen sulfide. Hydrogen sulfide + 3 NADP+ + 3 H2O <=> Sulfite + 3 NADPH + 3 H+ (R00858, EC 1.8.1.2). Catalysed by sulfite reductase (NADPH) flavoprotein alpha-component: HPF_15310; sulfite reductase (NADPH) hemoprotein beta-component: sir (HPF_13685).

## Dimethylsulfoniopropionate (DMSP) degradation, demethylation pathway, DMSP => methanethiol (module M00990, partly present)
1) S,S-Dimethyl-beta-propiothetin => 3-(Methylthio)propanoate. Reaction R10333. No gene is listed for this step.
2) 3-(Methylthio)propanoate => 3-(Methylthio)propanoyl-CoA. ATP + 3-(Methylthio)propanoate + CoA <=> AMP + Diphosphate + 3-(Methylthio)propanoyl-CoA (R10820, EC 6.2.1.44). Catalysed by 3-(methylthio)propionyl---CoA ligase: HPF_06030, HPF_08205, HPF_13180.
3) 3-(Methylthio)propanoyl-CoA => 3-(Methylthio)acryloyl-CoA. 3-(Methylthio)propanoyl-CoA + Acceptor <=> 3-(Methylthio)acryloyl-CoA + Reduced acceptor (R11130, EC 1.3.99.41). Catalysed by 3-(methylsulfanyl)propanoyl-CoA dehydrogenase: mmgC1 (HPF_03490), acrC1 (HPF_08665).
4) 3-(Methylthio)acryloyl-CoA => Methanethiol + Acetaldehyde. 3-(Methylthio)acryloyl-CoA + 2 H2O <=> Acetaldehyde + Methanethiol + CoA + CO2 (R10936, EC 4.2.1.155). Catalysed by (methylthio)acryloyl-CoA hydratase: paaF3 (HPF_07975).

## Further reactions
* Thiosulfate => Sulfate. Thiosulfate + 5 H2O + 8 Ferricytochrome c <=> 2 Sulfate + 8 Ferrocytochrome c + 10 H+ (R10151). Catalysed by L-cysteine S-thiosulfotransferase: soxA (HPF_06290); L-cysteine S-thiosulfotransferase: HPF_06295; S-sulfosulfanyl-L-cysteine sulfohydrolase: yfkN (HPF_06300); sulfane dehydrogenase subunit SoxC: HPF_06265; sulfur-oxidizing protein SoxY: HPF_06280, HPF_17550; sulfur-oxidizing protein SoxZ: HPF_06285; S-disulfanyl-L-cysteine oxidoreductase SoxD: cyt (HPF_06270).
* Hydrogen sulfide => Sulfur. Hydrogen sulfide + 2 Ferricytochrome c <=> Sulfur + 2 Ferrocytochrome c + 2 H+ (R09499, EC 1.8.2.3). Catalysed by sulfide dehydrogenase [flavocytochrome c] flavoprotein chain: fccB (HPF_06250); cytochrome subunit of sulfide dehydrogenase: fccA (HPF_06255).
* Sulfite => Sulfate. Sulfite + Oxygen + H2O <=> Sulfate + Hydrogen peroxide (R00533, EC 1.8.3.1). Catalysed by sulfite oxidase: HPF_11575.
* O-Succinyl-L-homoserine + Hydrogen sulfide => Succinate + L-Homocysteine. O-Succinyl-L-homoserine + Hydrogen sulfide <=> L-Homocysteine + Succinate (R01288, EC 2.5.1.-). Catalysed by O-succinylhomoserine sulfhydrylase: metZ (HPF_18220).
* Hydrogen sulfide => Polysulfide. n Hydrogen sulfide + n Quinone <=> Polysulfide + n Hydroquinone (R10152, EC 1.8.5.4). Catalysed by sulfide:quinone oxidoreductase: HPF_14760.
* Methanethiol => Dimethyl sulfide. S-Adenosyl-L-methionine + Methanethiol <=> S-Adenosyl-L-homocysteine + Dimethyl sulfide (R11546, EC 2.1.1.334). Catalysed by methanethiol S-methyltransferase: HPF_12860.
* Thiosulfate => Sulfite. Thiosulfate + Cyanide ion <=> Sulfite + Thiocyanate (R01931, EC 2.8.1.1). Catalysed by thiosulfate/3-mercaptopyruvate sulfurtransferase: sseA (HPF_09370).
* L-Homoserine => O-Succinyl-L-homoserine. Succinyl-CoA + L-Homoserine <=> CoA + O-Succinyl-L-homoserine (R01777, EC 2.3.1.46). Catalysed by homoserine O-acetyltransferase/O-succinyltransferase: metX1 (HPF_16700), metX2 (HPF_23115).
* Alkanesulfonate => Sulfite. Alkanesulfonate + Reduced FMN + Oxygen <=> Aldehyde + FMN + Sulfite + H2O (R07210, EC 1.14.14.5). Catalysed by FMN reductase: ssuE (HPF_07710).
* Methanesulfonic acid => Sulfite. Methanesulfonic acid + NADH + H+ + Oxygen <=> Formaldehyde + NAD+ + Sulfite + H2O (R09513, EC 1.14.13.111). Catalysed by toluene monooxygenase system ferredoxin subunit: tmoC (HPF_01795); toluene monooxygenase electron transfer component: tmoF (HPF_01780).
* Methanesulfonic acid => Sulfite. Methanesulfonic acid + Reduced FMN + Oxygen <=> FMN + Sulfite + H2O + Formaldehyde (R10206, EC 1.14.14.34, 1.14.14.5). Catalysed by FMN reductase: ssuE.

## Other genes on the map
* sbp2 (HPF_07770): Sulfate-binding protein precursor [K02048]
* sbp1 (HPF_07705): Sulfate-binding protein precursor [K23163]
* cysT (HPF_07775): Sulfate transport system permease protein CysT [K02046]
* cysW3 (HPF_07780): Sulfate transport system permease protein CysW [K02047]
* cysA2 (HPF_07785): Sulfate/thiosulfate import ATP-binding protein CysA [K02045; EC 7.3.2.3]
* ssuA1 (HPF_07735): Putative aliphatic sulfonates-binding protein precursor [K15553]
* ssuA2 (HPF_07755): Putative aliphatic sulfonates-binding protein precursor [K15553]
* ssuC3 (HPF_07740): Putative aliphatic sulfonates transport permease protein SsuC [K15554]
* ssuC4 (HPF_07745): Putative aliphatic sulfonates transport permease protein SsuC [K15554]
* ssuB2 (HPF_07750): Aliphatic sulfonates import ATP-binding protein SsuB [K15555; EC 7.6.2.14]

## Modules complete in this genome
* Cysteine biosynthesis, serine => cysteine (M00021)
* Sulfur oxidation, SOX system, thiosulfate => sulfate (M00595)
* Sulfide oxidation, sulfide => sulfur (M00985)
